Pathway: Lipoic acid metabolism - Rhodoferax saidenbachensis
KEGG pathway rsb00785
Organism: Rhodoferax saidenbachensis (Prokaryotes > Bacteria > Betaproteobacteria > Rhodoferax)
Derived from the reference map by orthology, which does not show that the pathway is active here.
Only part of this genome's gene assignments is listed here.
Class: Metabolism > Metabolism of cofactors and vitamins

[Pyruvate oxidation, pyruvate => acetyl-CoA (module M00307, complete in this genome)]
1) Pyruvate + Thiamin diphosphate => 2-(alpha-Hydroxyethyl)thiamine diphosphate. Pyruvate + Thiamin diphosphate <=> 2-(alpha-Hydroxyethyl)thiamine diphosphate + CO2 (R00014, EC 1.2.4.1). Catalysed by pyruvate dehydrogenase E1 component: RS694_11720.
2) 2-(alpha-Hydroxyethyl)thiamine diphosphate + Enzyme N6-(lipoyl)lysine <=> [Dihydrolipoyllysine-residue acetyltransferase] S-acetyldihydrolipoyllysine + Thiamin diphosphate (R03270, EC 1.2.4.1). Catalysed by pyruvate dehydrogenase E1 component: RS694_11720.
3) [Dihydrolipoyllysine-residue acetyltransferase] S-acetyldihydrolipoyllysine => Acetyl-CoA + Enzyme N6-(dihydrolipoyl)lysine. Acetyl-CoA + Enzyme N6-(dihydrolipoyl)lysine <=> CoA + [Dihydrolipoyllysine-residue acetyltransferase] S-acetyldihydrolipoyllysine (R02569, EC 2.3.1.12). Catalysed by pyruvate dehydrogenase E2 component (dihydrolipoyllysine-residue acetyltransferase): RS694_11715.
  Alternative to steps 1-3: Pyruvate => Acetyl-CoA. Pyruvate + CoA + NAD+ <=> Acetyl-CoA + CO2 + NADH + H+ (R00209, EC 1.2.1.104). Catalysed by pyruvate dehydrogenase E1 component: RS694_11720; dihydrolipoyl dehydrogenase: RS694_11420, RS694_11705; pyruvate dehydrogenase E2 component (dihydrolipoyllysine-residue acetyltransferase): RS694_11715.
4) Enzyme N6-(dihydrolipoyl)lysine <=> Enzyme N6-(lipoyl)lysine. Enzyme N6-(dihydrolipoyl)lysine + NAD+ <=> Enzyme N6-(lipoyl)lysine + NADH + H+ (R07618, EC 1.8.1.4). Catalysed by dihydrolipoyl dehydrogenase: RS694_11420, RS694_11705.

[Glycine cleavage system (module M00621, complete in this genome)]
1) Glycine + Lipoylprotein <=> [Protein]-S8-aminomethyldihydrolipoyllysine + CO2 (R03425, EC 1.4.4.2). Catalysed by glycine cleavage system P protein (glycine dehydrogenase): RS694_07000.
2) [Protein]-S8-aminomethyldihydrolipoyllysine + Tetrahydrofolate <=> Dihydrolipoylprotein + 5,10-Methylenetetrahydrofolate + Ammonia (R04125, EC 2.1.2.10). Catalysed by glycine cleavage system T protein (aminomethyltransferase): gcvT (RS694_07010).
3) Dihydrolipoylprotein <=> Lipoylprotein. Dihydrolipoylprotein + NAD+ <=> Lipoylprotein + NADH + H+ (R03815, EC 1.8.1.4). Catalysed by dihydrolipoyl dehydrogenase: RS694_11420, RS694_11705.
4) From the substrate of step 2: Glycine + Tetrahydrofolate => Ammonia + 5,10-Methylenetetrahydrofolate. Glycine + Tetrahydrofolate + NAD+ <=> 5,10-Methylenetetrahydrofolate + Ammonia + CO2 + NADH + H+ (R01221, EC 1.4.1.27). Catalysed by glycine cleavage system P protein (glycine dehydrogenase): RS694_07000; dihydrolipoyl dehydrogenase: RS694_11420, RS694_11705; glycine cleavage system T protein (aminomethyltransferase): gcvT; glycine cleavage system H protein: RS694_07005.

[Further reactions]
  2-Oxoglutarate + Thiamin diphosphate => 3-Carboxy-1-hydroxypropyl-ThPP. 2-Oxoglutarate + Thiamin diphosphate <=> 3-Carboxy-1-hydroxypropyl-ThPP + CO2 (R00621, EC 1.2.4.2). Catalysed by 2-oxoglutarate dehydrogenase E1 component: RS694_11430.
  3-Carboxy-1-hydroxypropyl-ThPP + Enzyme N6-(lipoyl)lysine <=> [Dihydrolipoyllysine-residue succinyltransferase] S-succinyldihydrolipoyllysine + Thiamin diphosphate (R03316, EC 1.2.4.2). Catalysed by 2-oxoglutarate dehydrogenase E1 component: RS694_11430.
  [Dihydrolipoyllysine-residue succinyltransferase] S-glutaryldihydrolipoyllysine => Enzyme N6-(dihydrolipoyl)lysine + Glutaryl-CoA. Glutaryl-CoA + Enzyme N6-(dihydrolipoyl)lysine <=> CoA + [Dihydrolipoyllysine-residue succinyltransferase] S-glutaryldihydrolipoyllysine (R02571, EC 2.3.1.61). Catalysed by 2-oxoglutarate dehydrogenase E2 component (dihydrolipoamide succinyltransferase): RS694_11425.
  [Dihydrolipoyllysine-residue succinyltransferase] S-succinyldihydrolipoyllysine => Succinyl-CoA + Enzyme N6-(dihydrolipoyl)lysine. Succinyl-CoA + Enzyme N6-(dihydrolipoyl)lysine <=> CoA + [Dihydrolipoyllysine-residue succinyltransferase] S-succinyldihydrolipoyllysine (R02570, EC 2.3.1.61). Catalysed by 2-oxoglutarate dehydrogenase E2 component (dihydrolipoamide succinyltransferase): RS694_11425.

[Modules complete in this genome]
  Glycine cleavage system (M00621)
  Pyruvate oxidation, pyruvate => acetyl-CoA (M00307)
